MapMan bin: Cell cycle organisation > cell cycle control > cyclin-dependent regulation > cyclin-dependent protein kinase complex > scaffolding component CKS
Species: Glycine max
Database: MapMan bin assignment (PLAZA 5.0)
Identifier: 13.1.1.2.8
Parent bin: Cell cycle organisation > cell cycle control > cyclin-dependent regulation > cyclin-dependent protein kinase complex

Genes assigned to this bin (3):
- LOC547737 (cyclin-dependent kinases regulatory subunit)
- LOC100789531 (cyclin-dependent kinases regulatory subunit 1)
- LOC100786340 (cyclin-dependent kinases regulatory subunit 1)
